Menaquinone biosynthesis in Acetoanaerobium sticklandii DSM 519

Genome GCF_000196455.1 (Clostridia); 2 of 12 orthologous groups present.

- MenA, 1,4-dihydroxy-2-naphthoate polyprenyltransferase (COG1575; EC 2.5.1.74): CLOST_RS07250 (WP_013361630.1, 306 aa)
- MtnN, Futalosine hydrolase (COG0775; EC 3.2.2.26): CLOST_RS09465 (WP_013362085.1, 230 aa)
Not found in this genome: MenF (COG1169), MenD (COG1165), MenH (COG0596), MenC (COG1441), MenE/FadK (COG0318), MenB (COG0447), FadM (COG0824), MqnA (COG1427), Add (COG1816), MqnD (COG2107)
